Glycosylphosphatidylinositol-anchor biosynthesis in Malurus elegans

Class: Glycolipid biosynthesis. Proteins placed by automatic annotation (unreviewed entries).

Member: phosphatidylinositol N-acetylglucosaminyltransferase (EC 2.4.1.198). Genes: Piga (MALELE_R02238, A0A7K6H1Y8)
  a 1,2-diacyl-sn-glycero-3-phospho-(1D-myo-inositol) + UDP-N-acetyl-alpha-D-glucosamine = a 6-(N-acetyl-alpha-D-glucosaminyl)-1-(1,2-diacyl-sn-glycero-3-phospho)-1D-myo-inositol + UDP + H(+) [RHEA:14789]
Other members. Genes: Pigk (MALELE_R00040, A0A7K6G7Y7), Pigl (MALELE_R11005, A0A7K6GBE5), Pigx (MALELE_R00025, A0A7K6GC20), Pign (MALELE_R04165, A0A7K6GE62), Pigh (MALELE_R07625, A0A7K6GIE2), Pigf (MALELE_R04623, A0A7K6GJU3), Pigg (MALELE_R03295, A0A7K6GMJ6), Pigs (MALELE_R03998, A0A7K6GMP2), Pigu (MALELE_R06398, A0A7K6GP25), Pigv (MALELE_R08515, A0A7K6GTK0), Pigm (MALELE_R01334, A0A7K6GZL8), Pigc (MALELE_R12561, A0A7K6GZS6), Pigp (MALELE_R14446, A0A7K6H436), Pigw (MALELE_R06971, A0A7K6H9D4)
